Tetrahydrofolate interconversion in Halobacillus halophilus DSM 2266

Class: One-carbon metabolism. Proteins placed by automatic annotation (unreviewed entries).

Member: glycine hydroxymethyltransferase (EC 2.1.2.1). Genes: glyA (HBHAL_4609, I0JS26)
  (6R)-5,10-methylene-5,6,7,8-tetrahydrofolate + glycine + H2O = (6S)-5,6,7,8-tetrahydrofolate + L-serine [RHEA:15481]
Member: formate--tetrahydrofolate ligase (EC 6.3.4.3). Genes: fhs (HBHAL_3225, I0JN50)
  (6S)-5,6,7,8-tetrahydrofolate + formate + ATP = (6R)-10-formyltetrahydrofolate + ADP + phosphate [RHEA:20221]
Member: methylenetetrahydrofolate dehydrogenase (NADP(+)) (EC 1.5.1.5); methenyltetrahydrofolate cyclohydrolase (EC 3.5.4.9). Genes: folD (HBHAL_3477, I0JNV1)
  (6R)-5,10-methylene-5,6,7,8-tetrahydrofolate + NADP(+) = (6R)-5,10-methenyltetrahydrofolate + NADPH [RHEA:22812]
  (6R)-5,10-methenyltetrahydrofolate + H2O = (6R)-10-formyltetrahydrofolate + H(+) [RHEA:23700]
